Organism: Homo sapiens
Evidence: text mining, prediction, high-throughput screens or automatic expansion of pathway diagrams; not curated as such by hand

Text-mined or predicted regulation:
- Transcription factors without a cited paper, each regulates transcription of [this gene product]: CEBPA, CTCF [PAZAR, DoRothEA confidence D]

Intercellular roles and location: intracellular

Target: CFAP107
Identifier: Q8N1D5
Protein name: Cilia- and flagella-associated protein 107